Carbohydrate-active enzymes of one genome, by CAZy family (locus or protein name [GenBank protein]).
Glycoside Hydrolases (GH) in 1 proteins

GH108 (1): 7-7-1_00010 [AFH19708.1]

Together, these records describe Agrobacterium phage 7-7-1.